Organism: Medicago truncatula
Source: MapMan bin assignment (PLAZA 5.0)

Genes assigned to this bin (2):
- Medtr2g044180
- Medtr4g121600

MapMan bin: Lipid metabolism > lipid degradation > fatty acid degradation > glyoxylate cycle > acetate-malate shunt > peroxisomal acetyl-CoA synthetase (ACN/BZU)
Identifier: 5.7.3.6.6.1
Parent bin: Lipid metabolism > lipid degradation > fatty acid degradation > glyoxylate cycle > acetate-malate shunt
